A KEGG organism pathway
Organism: Dasypus novemcinctus (nine-banded armadillo) (Eukaryotes > Animals > Mammals > other Eutheria)
Derived from the reference map by orthology, which does not show that the pathway is active here.

[Interactions and regulation (reference wiring, genes placed by orthology)]
* TGFB1/TGFB2/TGFB3 activates the complex of TGFBR1 + TGFBR2.
* TGFBR1 activates SMAD3 by phosphorylation.
* SMAD3 changes state to SMAD3.
* SMAD3 induces expression of CDKN1A.
* MAPK10/MAPK8/MAPK9 activates SMAD3 by phosphorylation.
* SMAD3 induces expression of MYC.
* EGR2/EGR3 induces expression of FASLG.
* EGR2/EGR3 binds CREBBP/EP300.
* NFKB1 inhibits NFKB1/RELA.
* NFKB1/RELA induces expression of MMP9 and BCL2.
* NFKB1/RELA dissociates from NFKBIA.
* FASLG activates FAS.
* FAS activates FADD.
* FADD activates the complex of CASP8 + CASP10.
* The complex of CASP8 + CASP10 activates BID and CASP3.
* PIK3CB group (PIK3CB, PIK3CD, PIK3CA, PIK3R3, PIK3R2, PIK3R1) indirectly activates AKT2/AKT3/AKT1 by phosphorylation.
* AKT2/AKT3/AKT1 activates CHUK/IKBKB/IKBKG by phosphorylation.
* AKT2/AKT3/AKT1 inhibits BAD by phosphorylation.
* CHUK/IKBKB/IKBKG activates NFKBIA.
* 101417090 [CASP12] activates CASP3.
* TP53 induces expression of BAX, FAS and CDKN1A.
* CDKN1A inhibits the complex of CCNE1/CCNE2 + CDK2 and the complex of CDK2 + CCNA1/CCNA2.
* The complex of CCNE1/CCNE2 + CDK2 activates RB1.
* RB1 dissociates from E2F2/E2F3.
* BCL2 inhibits BAX.
* APAF1 activates CASP9.
* APAF1 binds CYCS group (CYCS, 101413908 [CYC], 101416149 [CYC], 101433110 [CYC], 101442884 [CYC], 111759729 [CYC], 111763660 [CYC], 111764560 [CYC]).
* CASP9 activates CASP3.
* 101420644 [BIRC5] inhibits CASP9 and CASP3.
* ATP6AP1 binds PRKCA/PRKCB/PRKCG.
* CCNE1/CCNE2 dissociates from RB1.
* JAK1 group (JAK1, JAK2, JAK3, TYK2) activates STAT1 group (STAT1, STAT2, STAT4, STAT5A, STAT5B, STAT6) and STAT3 by phosphorylation.
* MAPK10/MAPK8/MAPK9 activates JUN and SMAD4.
* NFATC1 group (NFATC1, NFATC2, NFATC3, NFATC4) induces expression of TNF.
* Calcium cation activates PTK2B.
* PTK2B activates SRC.
* SRC activates GRB2.
* GRB2 activates SOS2.
* SOS2 activates HRAS group (HRAS, KRAS, NRAS, 101414240 [NRAS]).
* HRAS group activates ARAF/BRAF/RAF1 and MAP3K1.
* ARAF/BRAF/RAF1 activates MAP2K1/MAP2K2 by phosphorylation.
* MAP2K1/MAP2K2 activates MAPK1/MAPK3 by phosphorylation.
* MAPK1/MAPK3 indirectly activates CREB1 group (CREB1, CREB3, CREB3L1, CREB3L3, CREB3L2, CREB3L4, ATF2, ATF4, CREB5, ATF6B, 101410879 [ATF4]) by phosphorylation.
* PRKCA/PRKCB/PRKCG activates ARAF/BRAF/RAF1.
* NFKBIA dissociates from NFKB1/RELA.
* The complex of CREB1 group + ATF2 induces expression of CXCL8 and PCNA.
* JUN/FOS induces expression of MMP9.
* TLR2 activates the complex of MYD88 + TIRAP.
* The complex of MYD88 + TIRAP activates the complex of IRAK1 + IRAK4.
* The complex of IRAK1 + IRAK4 activates TIRAP.
* NFKB1/RELA induces expression of TNF and IL6/101429481 [IL6].
* IRAK4 activates TLR4 and TRAF6.
* TLR4 activates TICAM2.
* TICAM2 activates TICAM1.
* TICAM1 activates TRAF3.
* TRAF3 activates TBK1.
* TRAF6 activates TAB1.
* TLR3 activates TICAM1.
* MAP3K7 activates CHUK/IKBKB/IKBKG, MAP2K1/MAP2K2, MAP2K6 and MAP2K4/MAP2K7 by phosphorylation.
* CHUK/IKBKB/IKBKG phosphorylates NFKBIA.
* MAP2K6 activates MAPK12 group (MAPK12, MAPK11, MAPK14, MAPK13) by phosphorylation.
* MAPK12 group activates MAPK10 group (MAPK10, MAPK8, MAPK9, JUN).
* MAP2K1/MAP2K2 activates MAPK12 group and MAPK10/MAPK8/MAPK9 by phosphorylation.
* MAPK10/MAPK8/MAPK9 activates SRC.
* MAPK10/MAPK8/MAPK9 activates MAPK10 group by phosphorylation.
* 101418868 [IFNA] group (101418868 [IFNA], 101419317 [IFNA], 101419758 [IFNA], 101425111 [IFNA], 101432987 [IFNA], 101447879 [IFNA]) activates IFNAR1.
* IFNAR1 indirectly activates the complex of STAT1 + STAT2 by phosphorylation.
* The complex of STAT1 + STAT2 induces expression of MYD88.
* RIGI activates 101422140 [MAVS].
* 101422140 [MAVS] activates TRAF3.
* IFIH1 activates 101422140 [MAVS].
* The complex of TBK1 + IKBKE activates IRF3/IRF7 by phosphorylation.
* IRF3/IRF7 induces expression of 101418868 [IFNA] group and IFNB1.

[Genes]
* PIK3CB (101426945): phosphatidylinositol 4,5-bisphosphate 3-kinase catalytic subunit beta isoform [K00922; EC 2.7.1.153]
* PIK3CD (101443761): phosphatidylinositol 4,5-bisphosphate 3-kinase catalytic subunit delta isoform isoform X1 [K00922; EC 2.7.1.153]
* PIK3CA (101444276): phosphatidylinositol 4,5-bisphosphate 3-kinase catalytic subunit alpha isoform [K00922; EC 2.7.1.153]
* MMP9 (101438233): matrix metalloproteinase-9 [K01403; EC 3.4.24.35]
* APAF1 (101432735): apoptotic protease-activating factor 1 isoform X2 [K02084]
* BAD (101414407): bcl2-associated agonist of cell death [K02158]
* BAX (101432154): apoptosis regulator BAX [K02159]
* BCL2 (101445333): apoptosis regulator Bcl-2 isoform X1 [K02161]
* CASP3 (101441936): caspase-3 isoform X1 [K02187; EC 3.4.22.56]
* CDK2 (101413678): cyclin-dependent kinase 2 [K02206; EC 2.7.11.22]
* FADD (101415698): FAS-associated death domain protein [K02373]
* NFKB1 (101437556): LOW QUALITY PROTEIN: nuclear factor NF-kappa-B p105 subunit [K02580]
* PIK3R3 (101423744): phosphatidylinositol 3-kinase regulatory subunit gamma [K02649]
* PIK3R2 (101433347): phosphatidylinositol 3-kinase regulatory subunit beta [K02649]
* PIK3R1 (101435351): phosphatidylinositol 3-kinase regulatory subunit alpha isoform X1 [K02649]
* PRKCA (101447838): protein kinase C alpha type isoform X1 [K02677; EC 2.7.11.13]
* HRAS (101419480): GTPase HRas isoform X1 [K02833]
* SOS2 (101433544): son of sevenless homolog 2 [K03099]
* TNF (101420445): tumor necrosis factor [K03156]
* TRAF3 (101437632): TNF receptor-associated factor 3 [K03174]
* TRAF6 (101438500): TNF receptor-associated factor 6 [K03175; EC 2.3.2.27]
* ATP6AP1 (101443121): V-type proton ATPase subunit S1 [K03662]
* GRB2 (101422156): growth factor receptor-bound protein 2 [K04364]
* BRAF (101411989): LOW QUALITY PROTEIN: serine/threonine-protein kinase B-raf [K04365; EC 2.7.11.1]
* RAF1 (101421211): RAF proto-oncogene serine/threonine-protein kinase isoform X1 [K04366; EC 2.7.11.1]
* MAP2K1 (101435268): dual specificity mitogen-activated protein kinase kinase 1 isoform X1 [K04368; EC 2.7.12.2]
* MAP2K2 (101420546): mitogen-activated protein kinase kinase 2 [K04369; EC 2.7.12.2]
* MAPK1 (101430570): mitogen-activated protein kinase 1 [K04371; EC 2.7.11.24]
* MAPK3 (101435742): mitogen-activated protein kinase 3 [K04371; EC 2.7.11.24]
* 101410879: cyclic AMP-dependent transcription factor ATF-4-like [K04374]
* ATF4 (101410933): cyclic AMP-dependent transcription factor ATF-4 [K04374]
* ELK1 (101420045): ETS domain-containing protein Elk-1 [K04375]
* MYC (101411312): myc proto-oncogene protein isoform X1 [K04377]
* FOS (101431782): proto-oncogene c-Fos [K04379]
* TGFBR2 (101430016): TGF-beta receptor type-2 [K04388; EC 2.7.11.30]
* FASLG (101417353): tumor necrosis factor ligand superfamily member 6 [K04389]
* FAS (101413233): tumor necrosis factor receptor superfamily member 6 isoform X1 [K04390]
* CASP8 (101432853): caspase-8 [K04398; EC 3.4.22.61]
* CASP9 (101432519): caspase-9 [K04399; EC 3.4.22.62]
* CASP10 (101433860): caspase-10 isoform X1 [K04400; EC 3.4.22.63]
* TAB1 (101412966): TGF-beta-activated kinase 1 and MAP3K7-binding protein 1 isoform X1 [K04403]
* TAB2 (101447376): TGF-beta-activated kinase 1 and MAP3K7-binding protein 2 isoform X1 [K04404]
* MAP3K1 (101446968): mitogen-activated protein kinase kinase kinase 1 isoform X1 [K04416; EC 2.7.11.25]
* MAP3K7 (101416090): mitogen-activated protein kinase kinase kinase 7 isoform X1 [K04427; EC 2.7.11.25]
* MAP2K4 (101415898): dual specificity mitogen-activated protein kinase kinase 4 isoform X1 [K04430; EC 2.7.12.2]
* MAP2K7 (101420451): dual specificity mitogen-activated protein kinase kinase 7 isoform X1 [K04431; EC 2.7.12.2]
* MAP2K6 (101431376): dual specificity mitogen-activated protein kinase kinase 6 [K04433; EC 2.7.12.2]
* MAPK10 (101416102): mitogen-activated protein kinase 10 isoform X1 [K04440; EC 2.7.11.24]
* MAPK8 (101421932): mitogen-activated protein kinase 8 isoform X1 [K04440; EC 2.7.11.24]
* MAPK9 (101423710): mitogen-activated protein kinase 9 [K04440; EC 2.7.11.24]
* MAPK12 (101415496): mitogen-activated protein kinase 12 isoform X2 [K04441; EC 2.7.11.24]
* MAPK11 (101416217): mitogen-activated protein kinase 11 isoform X1 [K04441; EC 2.7.11.24]
* MAPK14 (101425795): mitogen-activated protein kinase 14 isoform X1 [K04441; EC 2.7.11.24]
* MAPK13 (101426841): mitogen-activated protein kinase 13 isoform X2 [K04441; EC 2.7.11.24]
* NFATC1 (101427882): LOW QUALITY PROTEIN: nuclear factor of activated T-cells, cytoplasmic 1 [K04446]
* JAK2 (101416389): tyrosine-protein kinase JAK2 [K04447; EC 2.7.10.2]
* JUN (101412001): transcription factor AP-1 [K04448]
* ATF2 (101414225): cyclic AMP-dependent transcription factor ATF-2 isoform X1 [K04450]
* TP53 (101416069): cellular tumor antigen p53 [K04451]
* AKT2 (101419022): RAC-beta serine/threonine-protein kinase isoform X1 [K04456; EC 2.7.11.1]
* AKT3 (101428799): RAC-gamma serine/threonine-protein kinase isoform X1 [K04456; EC 2.7.11.1]
* AKT1 (101445813): RAC-alpha serine/threonine-protein kinase [K04456; EC 2.7.11.1]
* CHUK (101429772): inhibitor of nuclear factor kappa-B kinase subunit alpha isoform X1 [K04467; EC 2.7.11.10]
* CREBBP (101419186): LOW QUALITY PROTEIN: CREB-binding protein [K04498; EC 2.3.1.48]
* EP300 (101443141): LOW QUALITY PROTEIN: histone acetyltransferase p300 [K04498; EC 2.3.1.48]
* SMAD4 (101427870): mothers against decapentaplegic homolog 4 [K04501]
* TGFBR1 (101411588): TGF-beta receptor type-1 [K04674; EC 2.7.11.30]
* STAT3 (101444225): signal transducer and activator of transcription 3 isoform X1 [K04692]
* BID (101438266): BH3-interacting domain death agonist isoform X1 [K04726]
* MYD88 (101431630): LOW QUALITY PROTEIN: myeloid differentiation primary response protein MyD88 [K04729]
* IRAK1 (101419116): interleukin-1 receptor-associated kinase 1 [K04730; EC 2.7.11.1]
* IRAK4 (101411653): interleukin-1 receptor-associated kinase 4 isoform X1 [K04733; EC 2.7.11.1]
* NFKBIA (101412730): LOW QUALITY PROTEIN: NF-kappa-B inhibitor alpha [K04734]
* RELA (101417885): transcription factor p65 [K04735]
* 101417090: caspase 12 [K04741; EC 3.4.22.-]
* PCNA (101433627): proliferating cell nuclear antigen [K04802]
* IFNAR1 (101425952): interferon alpha/beta receptor 1 [K05130]
* TLR3 (101426982): toll-like receptor 3 [K05401]
* TIRAP (101445854): toll/interleukin-1 receptor domain-containing adapter protein [K05403]
* 101429481: interleukin 6 [K05405]
* IL6 (101443963): interleukin-6 [K05405]
* TICAM2 (101433072): TIR domain-containing adapter molecule 2 [K05409]
* TBK1 (101429820): serine/threonine-protein kinase TBK1 [K05410; EC 2.7.11.10]
* IRF3 (101415954): interferon regulatory factor 3 [K05411]
* 101418868: interferon alpha [K05414]
* 101419317: interferon alpha [K05414]
* 101419758: interferon alpha [K05414]
* 101425111: interferon alpha [K05414]
* 101432987: interferon alpha [K05414]
* 101447879: interferon alpha [K05414]
* IFNB1 (101410923): interferon beta [K05415]
* SRC (101426457): proto-oncogene tyrosine-protein kinase Src [K05704; EC 2.7.10.2]
* TICAM1 (101433765): TIR domain-containing adapter molecule 1 [K05842]
* CREB1 (101434860): cyclic AMP-responsive element-binding protein 1 [K05870]
* PTK2B (101440141): protein-tyrosine kinase 2-beta [K05871; EC 2.7.10.2]
* HSPG2 (101425366): basement membrane-specific heparan sulfate proteoglycan core protein [K06255]
* RB1 (101441708): LOW QUALITY PROTEIN: retinoblastoma-associated protein [K06618]
* E2F3 (101421795): transcription factor E2F3 [K06620]
* CDKN1A (101423941): cyclin-dependent kinase inhibitor 1 [K06625]
* CCNE1 (101411174): G1/S-specific cyclin-E1 [K06626]
* CCNE2 (101440851): G1/S-specific cyclin-E2 [K06626]
* CCNA1 (101434680): cyclin-A1 [K06627]
* CCNA2 (105744121): cyclin-A2 [K06627]
* IKBKB (101411204): inhibitor of nuclear factor kappa-B kinase subunit beta isoform X1 [K07209; EC 2.7.11.10]
* IKBKG (101439489): NF-kappa-B essential modulator isoform X1 [K07210]
* IKBKE (101413159): inhibitor of nuclear factor kappa-B kinase subunit epsilon isoform X1 [K07211; EC 2.7.11.10]
* KRAS (101412233): GTPase KRas isoform X4 [K07827]
* 101414240: LOW QUALITY PROTEIN: GTPase NRas-like [K07828]
* NRAS (101430817): GTPase NRas [K07828]
* 101420644: LOW QUALITY PROTEIN: baculoviral IAP repeat-containing protein 5 [K08731]
* CYCS (101413106): cytochrome c [K08738]
* 101413908: cytochrome c [K08738]
* 101416149: cytochrome c [K08738]
* 101433110: cytochrome c [K08738]
* 101442884: cytochrome c [K08738]
* 111759729: cytochrome c [K08738]
* 111763660: cytochrome c [K08738]
* 111764560: cytochrome c [K08738]
* ARAF (101419167): serine/threonine-protein kinase A-Raf [K08845; EC 2.7.11.1]
* CREB5 (101426399): cyclic AMP-responsive element-binding protein 5 isoform X1 [K09047]
* CREB3 (101411890): cyclic AMP-responsive element-binding protein 3 [K09048]
* CREB3L1 (101414637): cyclic AMP-responsive element-binding protein 3-like protein 1 [K09048]
* CREB3L3 (101424631): LOW QUALITY PROTEIN: cyclic AMP-responsive element-binding protein 3-like protein 3 [K09048]
* CREB3L2 (101435604): cyclic AMP-responsive element-binding protein 3-like protein 2 isoform X1 [K09048]
* CREB3L4 (101442310): cyclic AMP-responsive element-binding protein 3-like protein 4 isoform X1 [K09048]
* ATF6B (101425452): cyclic AMP-dependent transcription factor ATF-6 beta [K09049]
* E2F2 (101414715): transcription factor E2F2 isoform X1 [K09389]
* IRF7 (101422123): interferon regulatory factor 7 [K09447]
* CXCL8 (101441641): interleukin-8 precursor [K10030]
* DDB2 (101412187): LOW QUALITY PROTEIN: DNA damage-binding protein 2 [K10140]
* TLR2 (101421345): toll-like receptor 2 [K10159]
* TLR4 (101436464): toll-like receptor 4 [K10160]
* DDB1 (101444960): DNA damage-binding protein 1 [K10610]
* JAK1 (101432776): LOW QUALITY PROTEIN: tyrosine-protein kinase JAK1 [K11217; EC 2.7.10.2]
* JAK3 (101430345): Janus kinase 3 [K11218; EC 2.7.10.2]
* TYK2 (101428688): LOW QUALITY PROTEIN: non-receptor tyrosine-protein kinase TYK2 [K11219; EC 2.7.10.2]
* STAT1 (101436399): signal transducer and activator of transcription 1-alpha/beta [K11220]
* STAT2 (101423495): signal transducer and activator of transcription 2 [K11221]
* STAT4 (101435559): LOW QUALITY PROTEIN: signal transducer and activator of transcription 4 [K11222]
* STAT5A (101443775): signal transducer and activator of transcription 5A isoform X2 [K11223]
* STAT5B (101419007): signal transducer and activator of transcription 5B [K11224]
* STAT6 (101445221): signal transducer and activator of transcription 6 [K11225]
* DDX3X (101420949): ATP-dependent RNA helicase DDX3X [K11594; EC 5.6.2.7]
* 101437317: ATP-dependent RNA helicase DDX3X-like [K11594; EC 5.6.2.7]
* EGR2 (101427150): E3 SUMO-protein ligase EGR2 isoform X2 [K12496]
* EGR3 (101415402): early growth response protein 3 isoform X1 [K12497]
* RIGI (101411955): LOW QUALITY PROTEIN: probable ATP-dependent RNA helicase DDX58 [K12646; EC 5.6.2.6]
* IFIH1 (101415870): interferon-induced helicase C domain-containing protein 1 isoform X1 [K12647; EC 5.6.2.6]
* 101422140: mitochondrial antiviral-signaling protein [K12648]
* TGFB1 (101437737): transforming growth factor beta-1 [K13375]
* TGFB2 (101444912): transforming growth factor beta-2 isoform X1 [K13376]
* TGFB3 (101434549): transforming growth factor beta-3 [K13377]
* SLC10A1 (101411158): sodium/bile acid cotransporter [K14341]
* VDAC3 (101413116): voltage-dependent anion-selective channel protein 3 isoform X1 [K15041]
* YWHAQ (101419182): 14-3-3 protein theta [K16197]
* YWHAB (101419231): 14-3-3 protein beta/alpha [K16197]
* YWHAZ (101422125): 14-3-3 protein zeta/delta [K16197]
* 101442624: 14-3-3 protein beta/alpha [K16197]
* NFATC2 (101417008): nuclear factor of activated T-cells, cytoplasmic 2 isoform X1 [K17332]
* NFATC3 (101424450): nuclear factor of activated T-cells, cytoplasmic 3 isoform X2 [K17333]
* NFATC4 (101421842): nuclear factor of activated T-cells, cytoplasmic 4 [K17334]
* PRKCB (101421680): protein kinase C beta type isoform X1 [K19662; EC 2.7.11.13]
* PRKCG (101447351): protein kinase C gamma type isoform X1 [K19663; EC 2.7.11.13]
* SMAD3 (101447050): mothers against decapentaplegic homolog 3 isoform X2 [K23605]

This pathway is Hepatitis B - Dasypus novemcinctus (nine-banded armadillo).
KEGG pathway dnm05161
Class: Human Diseases > Infectious disease: viral
